N-acetylmuramate degradation in Algorimicrobium echini

Class: Amino-sugar metabolism. Proteins placed by automatic annotation (unreviewed entries).

Member: N-acetylmuramic acid 6-phosphate etherase (EC 4.2.1.126). Genes: murQ (SAMN04487989_1048, A0A1I5BVJ0)
  N-acetyl-D-muramate 6-phosphate + H2O = N-acetyl-D-glucosamine 6-phosphate + (R)-lactate [RHEA:26410]
